A KEGG organism pathway
Organism: Leisingera aquaemixtae (Prokaryotes > Bacteria > Alphaproteobacteria > Leisingera)
The steps and any description are KEGG's general ones. This genome's genes are matched to them by orthology.

Reaction sequence 1
1) L-Histidine => Urocanate. L-Histidine <=> Urocanate + Ammonia (R01168, EC 4.3.1.3). Catalysed by histidine ammonia-lyase: hutH (R2C4_00270).
2) Urocanate => 4-Imidazolone-5-propanoate. 4-Imidazolone-5-propanoate <=> Urocanate + H2O (R02914, EC 4.2.1.49). Catalysed by urocanate hydratase: R2C4_00280.
3) 4-Imidazolone-5-propanoate => N-Formimino-L-glutamate. 4-Imidazolone-5-propanoate + H2O <=> N-Formimino-L-glutamate (R02288, EC 3.5.2.7). Catalysed by imidazolonepropionase: R2C4_00265.
4) N-Formimino-L-glutamate => N-Formyl-L-glutamate. N-Formimino-L-glutamate + H2O <=> N-Formyl-L-glutamate + Ammonia (R02286, EC 3.5.3.13). Catalysed by formimidoylglutamate deiminase: R2C4_17415.
5) N-Formyl-L-glutamate => L-Glutamate. N-Formyl-L-glutamate + H2O <=> Formate + L-Glutamate (R00525, EC 3.5.1.68). Catalysed by N-formylglutamate deformylase: hutG (R2C4_00275).

Reaction sequence 2 (genes listed for only part of it)
1) 5-Phospho-alpha-D-ribose 1-diphosphate <=> 1-(5-Phospho-D-ribosyl)-ATP. 1-(5-Phospho-D-ribosyl)-ATP + Diphosphate <=> ATP + 5-Phospho-alpha-D-ribose 1-diphosphate (R01071, EC 2.4.2.17). Catalysed by ATP phosphoribosyltransferase: R2C4_13035; ATP phosphoribosyltransferase regulatory subunit: R2C4_13040.
2) 1-(5-Phospho-D-ribosyl)-ATP => Phosphoribosyl-AMP. 1-(5-Phospho-D-ribosyl)-ATP + H2O <=> Phosphoribosyl-AMP + Diphosphate (R04035, EC 3.6.1.31). Catalysed by phosphoribosyl-ATP pyrophosphohydrolase: R2C4_05640.
3) Phosphoribosyl-AMP => 5-(5-Phospho-D-ribosylaminoformimino)-1-(5-phosphoribosyl)-imidazole-4-carboxamide. Phosphoribosyl-AMP + H2O <=> 5-(5-Phospho-D-ribosylaminoformimino)-1-(5-phosphoribosyl)-imidazole-4-carboxamide (R04037, EC 3.5.4.19). Catalysed by phosphoribosyl-AMP cyclohydrolase: hisI (R2C4_07880).
4) 5-(5-Phospho-D-ribosylaminoformimino)-1-(5-phosphoribosyl)-imidazole-4-carboxamide <=> N-(5'-Phospho-D-1'-ribulosylformimino)-5-amino-1-(5''-phospho-D-ribosyl)-4-imidazolecarboxamide (R04640, EC 5.3.1.16). Catalysed by phosphoribosylformimino-5-aminoimidazole carboxamide ribotide isomerase: R2C4_09515, hisA (R2C4_05660).
5) N-(5'-Phospho-D-1'-ribulosylformimino)-5-amino-1-(5''-phospho-D-ribosyl)-4-imidazolecarboxamide => D-erythro-1-(Imidazol-4-yl)glycerol 3-phosphate. N-(5'-Phospho-D-1'-ribulosylformimino)-5-amino-1-(5''-phospho-D-ribosyl)-4-imidazolecarboxamide + L-Glutamine <=> D-erythro-1-(Imidazol-4-yl)glycerol 3-phosphate + 1-(5'-Phosphoribosyl)-5-amino-4-imidazolecarboxamide + L-Glutamate (R04558, EC 4.3.2.10). Catalysed by imidazole glycerol-phosphate synthase subunit HisF: hisF (R2C4_05645); imidazole glycerol-phosphate synthase subunit HisH: hisH (R2C4_05685).
6) D-erythro-1-(Imidazol-4-yl)glycerol 3-phosphate => 3-(Imidazol-4-yl)-2-oxopropyl phosphate. D-erythro-1-(Imidazol-4-yl)glycerol 3-phosphate <=> 3-(Imidazol-4-yl)-2-oxopropyl phosphate + H2O (R03457, EC 4.2.1.19). Catalysed by imidazoleglycerol-phosphate dehydratase: hisB (R2C4_05690).
7) 3-(Imidazol-4-yl)-2-oxopropyl phosphate <=> L-Histidinol phosphate. L-Histidinol phosphate + 2-Oxoglutarate <=> 3-(Imidazol-4-yl)-2-oxopropyl phosphate + L-Glutamate (R03243, EC 2.6.1.9). Catalysed by histidinol-phosphate aminotransferase: R2C4_12760, R2C4_11985.
8) L-Histidinol phosphate => L-Histidinol. Reaction R03013. No gene is listed for this step.
9) L-Histidinol => L-Histidinal. L-Histidinol + NAD+ <=> L-Histidinal + NADH + H+ (R03012, EC 1.1.1.23). Catalysed by histidinol dehydrogenase: hisD (R2C4_19870).
10) L-Histidinal => L-Histidine. L-Histidinal + H2O + NAD+ <=> L-Histidine + NADH + H+ (R01163, EC 1.1.1.23). Catalysed by histidinol dehydrogenase: hisD.

Further reactions
  Imidazole-4-acetaldehyde => Imidazole-4-acetate. Imidazole-4-acetaldehyde + NAD+ + H2O <=> Imidazole-4-acetate + NADH + H+ (R04065, EC 1.2.1.3). Catalysed by aldehyde dehydrogenase (NAD+): R2C4_17110, R2C4_17155, R2C4_00105, R2C4_00210, R2C4_19180.

The pathway described above: Histidine metabolism - Leisingera aquaemixtae
KEGG pathway laqu00340
Class: Metabolism > Amino acid metabolism

Modules complete in this genome
  Histidine degradation, histidine => N-formiminoglutamate => glutamate (M00045)
